Organism: Mycoplana dimorpha. Proteins placed by automatic annotation (unreviewed entries).

Sub-pathway: L-seryl-tRNA(Sec) from L-serine and tRNA(Sec)
Step 1 of 1: serine--tRNA ligase (EC 6.1.1.11). Genes: serS (C7449_104319, A0A2T5B8C6)
  tRNA(Ser) + L-serine + ATP = L-seryl-tRNA(Ser) + AMP + diphosphate + H(+) [RHEA:12292]
  tRNA(Sec) + L-serine + ATP = L-seryl-tRNA(Sec) + AMP + diphosphate + H(+) [RHEA:42580]

Sub-pathway: selenocysteinyl-tRNA(Sec) from L-seryl-tRNA(Sec) (bacterial route)
Step 1 of 1: L-seryl-tRNA(Sec) selenium transferase (EC 2.9.1.1). Genes: selA (C7449_104188, A0A2T5B879)
  L-seryl-tRNA(Sec) + selenophosphate + H(+) = L-selenocysteinyl-tRNA(Sec) + phosphate [RHEA:22728]

Pathway: selenocysteinyl-tRNA(Sec) biosynthesis (aminoacyl-trna biosynthesis) in Mycoplana dimorpha.
